Organism: Caenorhabditis briggsae. Proteins placed by automatic annotation (unreviewed entries).

Other members. Genes: CBG05149 (A8WZ58), pcyt-1 (CBG16733, A8XPQ3), CBG16955 (A8XQ50)

Pathway: phosphatidylcholine biosynthesis (phospholipid metabolism) in Caenorhabditis briggsae.
